One subsystem of EMBL GEMs Desulfovibrio frigidus DSM 17176, a genome-scale metabolic model of Desulfovibrio frigidus DSM 17176: 10 reactions and 9 genes.
The model file names no subsystems; reactions are grouped by the subsystem or pathway that their identifiers have in BiGG, VMH, KEGG or MetaCyc, so a group may be only a fragment of its pathway.

- Nicotinamide adenine dinucleotide phosphate + D-Serine <=> 2-Aminomalonate semialdehyde + H+ + Nicotinamide adenine dinucleotide phosphate - reduced in the cytosol. D-serine dehydrogenase, no gene assigned.
- Nicotinamide adenine dinucleotide phosphate + L-Serine <=> 2-Aminomalonate semialdehyde + H+ + Nicotinamide adenine dinucleotide phosphate - reduced in the cytosol. L-serine dehydrogenase (EC 1.1.1.276), encoded by WP_031480906.1.
- ATP + (R)-Glycerate => D-Glycerate 2-phosphate + ADP + H+ in the cytosol. Glycerate kinase (EC 2.7.1.31), encoded by WP_031481712.1.
- 3-Phospho-D-glycerate + Nicotinamide adenine dinucleotide => 3-Phosphohydroxypyruvate + H+ + Nicotinamide adenine dinucleotide - reduced in the cytosol. Phosphoglycerate dehydrogenase (EC 1.1.1.95), no gene assigned.
- 3-Phosphohydroxypyruvate + L-Glutamate => 2-Oxoglutarate + O-Phospho-L-serine in the cytosol. Phosphoserine transaminase (EC 2.6.1.52), encoded by WP_031479797.1.
- H2O + O-Phospho-L-serine => Phosphate + L-Serine in the cytosol. Phosphoserine phosphatase (L-serine) (EC 3.1.3.3), encoded by WP_031481589.1.
- L-Serine + 5,6,7,8-Tetrahydrofolate <=> Glycine + H2O + 5,10-Methylenetetrahydrofolate in the cytosol. Glycine hydroxymethyltransferase, reversible (EC 2.1.2.1), encoded by WP_031479264.1 or WP_031480841.1.
- Acetyl-CoA + Glycine <=> L-2-Amino-3-oxobutanoate + Coenzyme A in the cytosol. Glycine C-acetyltransferase (EC 2.3.1.37), encoded by WP_031479977.1.
- L-Serine => Ammonium + Pyruvate in the cytosol. L-serine deaminase (EC 4.3.1.19), encoded by WP_031482949.1.
- Nicotinamide adenine dinucleotide + L-Threonine => L-2-Amino-3-oxobutanoate + H+ + Nicotinamide adenine dinucleotide - reduced in the cytosol. L-threonine dehydrogenase (EC 1.1.1.103), encoded by WP_031479979.1.

Subsystem: Glycine and Serine Metabolism